Organism: Sulfuritalea hydrogenivorans sk43H. Proteins placed by automatic annotation (unreviewed entries).

Member: cytochrome-c oxidase (EC 7.1.1.9). Genes: ccoN (SUTH_00837, W0SBP5), SUTH_01753 (W0SFK2)
  4 Fe(II)-[cytochrome c] + O2 + 8 H(+)(in) = 4 Fe(III)-[cytochrome c] + 2 H2O + 4 H(+)(out) [RHEA:11436]
Other members. Genes: SUTH_00840 (W0SCJ0)

Pathway: oxidative phosphorylation (energy metabolism) in Sulfuritalea hydrogenivorans sk43H.
